CDK2AP2: predicted functional interactions
Reactome functional interaction network. Organism: Homo sapiens.

- CDK2AP2 has a predicted functional interaction (classifier score) with CHD5 (0.90), MAP6 (0.89).